Purine nucleoside salvage in Rickettsiella grylli

Class: Purine metabolism. Proteins placed by automatic annotation (unreviewed entries).

Other members. Genes: RICGR_0371 (A8PLA6)
